5,6,7,8-tetrahydromethanopterin biosynthesis in Methanolobus halotolerans

Class: Cofactor biosynthesis. Proteins placed by automatic annotation (unreviewed entries).

Member: dihydroneopterin aldolase (EC 4.1.2.25). Genes: mptD (CUN85_01690, A0A4E0Q7N6)
  7,8-dihydroneopterin = 6-hydroxymethyl-7,8-dihydropterin + glycolaldehyde [RHEA:10540]
Member: 2-amino-4-hydroxy-6-hydroxymethyldihydropteridine diphosphokinase (EC 2.7.6.3). Genes: mptE (CUN85_06045, A0A4E0PXF9)
  6-hydroxymethyl-7,8-dihydropterin + ATP = (7,8-dihydropterin-6-yl)methyl diphosphate + AMP + H(+) [RHEA:11412]
Member: GTP cyclohydrolase IV (EC 3.5.4.39). Genes: mptA (CUN85_05280, A0A4E0PY25)
  GTP + H2O = 7,8-dihydroneopterin 2',3'-cyclic phosphate + formate + diphosphate + H(+) [RHEA:25860]
Member: beta-ribofuranosylphenol 5'-phosphate synthase (EC 2.4.2.54). Genes: CUN85_03110 (A0A4E0PZQ9)
  5-phospho-alpha-D-ribose 1-diphosphate + 4-hydroxybenzoate + H(+) = 4-(beta-D-ribofuranosyl)phenol 5'-phosphate + CO2 + diphosphate [RHEA:48556]
